A KEGG organism pathway
Organism: Actinomarinicola tropica (Prokaryotes > Bacteria > Actinomycetota > Actinomarinicola)
The steps and any description are KEGG's general ones. This genome's genes are matched to them by orthology.

Genes:
rnc (GH723_06815): ribonuclease III [K03685; EC 3.1.26.3]
GH723_00595: oligoribonuclease [K13288; EC 3.1.-.-]

The pathway described above: Ribosome biogenesis in eukaryotes - Actinomarinicola tropica
KEGG pathway atq03008
Class: Genetic Information Processing > Translation

Ribosomes are the cellular factories responsible for making proteins. In eukaryotes, ribosome biogenesis involves the production and correct assembly of four rRNAs and about 80 ribosomal proteins. It requires hundreds of factors not present in the mature particle. In the absence of these proteins, ribosome biogenesis is stalled and cell growth is terminated even under optimal growth conditions. The primary pre-rRNA transcript is assembled into the 90S pre-ribosome, which contains both 40S and 60S assembly factors. Within this complex, the pre-rRNA is cleaved. pre-60S ribosomes are subjected to several sequential processing steps in the nucleoplasm involving numerous assembly intermediates before it is exported to the cytoplasm and matured into the 60S ribosomal subunit. The pre-40S ribosome is matured to the small ribosomal subunit in the cytoplasm by cleavage.
